# Vesicle trafficking > exocytic trafficking > secretory vesicle trafficking

Organism: Setaria viridis
Source: MapMan bin assignment (PLAZA 5.0)

Vesicle trafficking > exocytic trafficking > secretory vesicle trafficking > membrane trafficking factor (GFS9) (1):
LOC117863442

Vesicle trafficking > exocytic trafficking > secretory vesicle trafficking > ECHIDNA-YIP trafficking complex (5):
- LOC117850955 (protein YIP4a)
- LOC117856042 (protein YIP4b)
- LOC117856769 (uncharacterized LOC117856769)
- LOC117859256 (Golgi apparatus membrane protein-like protein ECHIDNA)
- LOC117863847 (Golgi apparatus membrane protein-like protein ECHIDNA)

Identifier: 22.5.3
Parent bin: Vesicle trafficking > exocytic trafficking
Child terms with annotated genes: Vesicle trafficking > exocytic trafficking > secretory vesicle trafficking > membrane trafficking factor (GFS9) (1); Vesicle trafficking > exocytic trafficking > secretory vesicle trafficking > ECHIDNA-YIP trafficking complex (5)
